# Tyrosine metabolism - Actinomyces lilanjuaniae
KEGG pathway alil00350
Organism: Actinomyces lilanjuaniae (Prokaryotes > Bacteria > Actinomycetota > Actinomyces)
Derived from the reference map by orthology, which does not show that the pathway is active here.
Only part of this genome's gene assignments is listed here.
Class: Metabolism > Amino acid metabolism

Reactions
- L-Tyrosine <=> 3-(4-Hydroxyphenyl)pyruvate. L-Tyrosine + 2-Oxoglutarate <=> 3-(4-Hydroxyphenyl)pyruvate + L-Glutamate (R00734, EC 2.6.1.1). Catalysed by aspartate aminotransferase: D5R93_03070.
- 3,4-Dihydroxyphenylethyleneglycol <=> 3,4-Dihydroxymandelaldehyde. 3,4-Dihydroxyphenylethyleneglycol + NAD+ <=> 3,4-Dihydroxymandelaldehyde + NADH + H+ (R04880, EC 1.1.1.1). Catalysed by alcohol dehydrogenase, propanol-preferring: D5R93_06865.
